Gut microbiome atlas model msp_0317: Drug metabolism - other enzymes
Organism: unclassified Clostridiales 5 (metagenomic species pangenome msp_0317)
12 reactions.
The model file names no subsystems; reactions are grouped by the subsystem or pathway that their identifiers have in BiGG, VMH, KEGG or MetaCyc, so a group may be only a fragment of its pathway.

1. 5'-deoxy-5-fluorocytidine aminohydrolase, EC 3.5.4.5
   NH3 + Doxifluridine → H2O + H+ + 5'-Deoxy-5-fluorocytidine  (cytosol)

2. 5,6-dihydro-5-fluorouracil amidohydrolase, EC 3.5.2.2
   H2O + 5-Fluorodihydrouracil → H+ + 2-Fluoro-3-ureidopropionic acid  (cytosol)

3. alpha-fluoro-beta-ureidopropionic acid amidohydrolase, EC 3.5.1.6
   H2O + 2 H+ + 2-Fluoro-3-ureidopropionic acid → CO2 + NH3 + alpha-Fluoro-beta-alanine  (cytosol)

4. 5-fluorouridine monophosphate:diphosphate, EC 2.4.2.10
   PRPP + 5-FU → PPi + 5-Fluorouridine monophosphate  (cytosol)

5. ATP:5-fluorouridine 5'-phosphotransferase, EC 2.7.1.48
   ATP + 5-Fluorouridine ⇌ ADP + 5-Fluorouridine monophosphate  (cytosol)

6. ATP:5-fluorodeoxyuridine 5'-phosphotransferase, EC 2.7.1.21
   ATP + Floxuridine → ADP + 5-Fluorodeoxyuridine monophosphate  (cytosol)

7. 6-thioinosine 5'-monophosphate:diphosphate, EC 2.4.2.8
   PRPP + Mercaptopurine ⇌ PPi + 6-Thioinosine 5'-monophosphate  (cytosol)

8. 6-thioinosine 5'-monophosphate:NAD+ oxidoreductase, EC 1.1.1.205
   H2O + NAD + 6-Thioinosine 5'-monophosphate ⇌ NADH + H+ + 6-Thioxanthine 5'-monophosphate  (cytosol)

9. 6-methylthiopurine 5'-monophosphate ribonucleotide:diphosphate, EC 2.4.2.8
   PRPP + 6-Methylmercaptopurine → PPi + 6-Methylthioinosine-5'-monophosphate  (cytosol)

10. 6-thioguanosine monophosphate:diphosphate, EC 2.4.2.8
   PRPP + Thioguanine ⇌ PPi + 6-Thioguanosine monophosphate  (cytosol)

11. 6-thioxanthine 5'-monophosphate:L-glutamine amido-ligase, EC 6.3.5.2
   PPi + AMP + L-Glutamate + H+ + 6-Thioguanosine monophosphate → H2O + ATP + L-Glutamine + 6-Thioxanthine 5'-monophosphate  (cytosol)

12. SN38 glucuronide glucuronosohydrolase, EC 3.2.1.31
   H2O + SN-38G → Glucuronate + SN-38  (cytosol)